Putative Transporters in Catenuloplanes japonicus NRRL B 16061
Subsystem of EMBL GEMs Catenuloplanes japonicus NRRL B 16061, a genome-scale metabolic model of Catenuloplanes japonicus NRRL B 16061. It holds 3 reactions and 1 gene.
The model file names no subsystems; reactions are grouped by the subsystem or pathway that their identifiers have in BiGG, VMH, KEGG or MetaCyc, so a group may be only a fragment of its pathway.

1. Cyanate transport via proton symport (CYNTt2)
   Cyanate [extracellular space] + H+ [extracellular space] => Cyanate [cytosol] + H+ [cytosol]
   Genes: WP_051799831.1

2. D-glucarate transport via proton symport, reversible (GLCRt2r)
   D-Glucarate [extracellular space] + H+ [extracellular space] <=> D-Glucarate [cytosol] + H+ [cytosol]

3. 3-hydroxycinnamic acid transport via proton symport, reversible (HCINNMt2r)
   3-hydroxycinnamic acid [extracellular space] + H+ [extracellular space] <=> 3-hydroxycinnamic acid [cytosol] + H+ [cytosol]